Sphingolipid metabolism - Massilia oculi
KEGG pathway mtim00600
Organism: Massilia oculi (Prokaryotes > Bacteria > Betaproteobacteria > Massilia)
The steps and any description are KEGG's general ones. This genome's genes are matched to them by orthology.
Class: Metabolism > Lipid metabolism

[Reactions]
  Digalactosylceramide => Galactosylceramide. Digalactosylceramide + H2O <=> Galactosylceramide + D-Galactose (R04019, EC 3.2.1.22). Catalysed by alpha-galactosidase: DIR46_08795.
  Lactosylceramide => Glucosylceramide. Lactosylceramide + H2O <=> Glucosylceramide + D-Galactose (R03355, EC 3.2.1.23). Catalysed by beta-galactosidase: DIR46_24615.
  Gangliotriaosylceramide-II3 sulfate => Lactosylceramide sulfate. Gangliotriaosylceramide-II3 sulfate + H2O <=> Lactosylceramide sulfate + N-Acetyl-D-galactosamine (R12963, EC 3.2.1.52). Catalysed by hexosaminidase: DIR46_24810, DIR46_10835.
  Globoside => alpha-D-Galactosyl-(1->4)-beta-D-galactosyl-(1->4)-beta-D-glucosyl-(1<->1)-ceramide. alpha-D-Galactosyl-(1->4)-beta-D-galactosyl-(1->4)-beta-D-glucosyl-(1<->1)-ceramide + N-Acetyl-D-galactosamine <=> Globoside + H2O (R04184, EC 3.2.1.52). Catalysed by hexosaminidase: DIR46_24810, DIR46_10835.
  alpha-D-Galactosyl-(1->4)-beta-D-galactosyl-(1->4)-beta-D-glucosyl-(1<->1)-ceramide => Lactosylceramide. alpha-D-Galactosyl-(1->4)-beta-D-galactosyl-(1->4)-beta-D-glucosyl-(1<->1)-ceramide + H2O <=> D-Galactose + Lactosylceramide (R03618, EC 3.2.1.22). Catalysed by alpha-galactosidase: DIR46_08795.
  N-Acetyl-D-galactosaminyl-(N-acetylneuraminyl)-D-galactosyl-D-glucosylceramide => GM3. N-Acetyl-D-galactosaminyl-(N-acetylneuraminyl)-D-galactosyl-D-glucosylceramide + H2O <=> GM3 + N-Acetyl-D-galactosamine (R04586, EC 3.2.1.52). Catalysed by hexosaminidase: DIR46_24810, DIR46_10835.
  GA2 => Lactosylceramide. GA2 + H2O <=> Lactosylceramide + N-Acetyl-D-galactosamine (R03492, EC 3.2.1.52). Catalysed by hexosaminidase: DIR46_24810, DIR46_10835.
